A KEGG organism pathway
Organism: Homalodisca vitripennis (glassy-winged sharpshooter) (Eukaryotes > Animals > Insects > other Insecta)
The steps and any description are KEGG's general ones. This genome's genes are matched to them by orthology.

## Interactions and regulation (reference wiring, genes placed by orthology)
- 124355500 [AMFR]/124374551 [AMFR] activates the complex of RpL40 group (RpL40, RpS27A, 124365740 [UBB_C], 124366127 [UBB_C]) + Marf/Miro/124355919 [FKBP8] by ubiquitination.
- Smurf activates the complex of RpL40 group + Marf/Miro/124355919 [FKBP8] by ubiquitination.
- 124356229 [MARCH5] group (124356229 [MARCH5], 124356239 [MARCH5], 124356254 [MARCH5], 124356263 [MARCH5], 124358914 [MARCH5], 124363913 [MARCH5], 124369594 [MARCH5], 124374085 [MARCH5], 124374086 [MARCH5]) activates the complex of RpL40 group + Marf/Miro/124355919 [FKBP8] by ubiquitination.
- The complex of Pink1 + Tom40/124353393 [TOM40] + 124371747 [TOM20]/124372309 [TOM20]/124372481 [TOM20] activates 124359089 [SIAH1]/124369887 [SIAH1], ari-1 and Atg6.
- The complex of Pink1 + Tom40/124353393 [TOM40] + 124371747 [TOM20]/124372309 [TOM20]/124372481 [TOM20] activates 124358001 [PARK2]/124370560 [PARK2] by phosphorylation.
- ari-1 activates the complex of RpL40 group + Marf/Miro/124355919 [FKBP8] by ubiquitination.
- 124359089 [SIAH1]/124369887 [SIAH1] activates the complex of RpL40 group + Marf/Miro/124355919 [FKBP8] by ubiquitination.
- 124358001 [PARK2]/124370560 [PARK2] activates the complex of RpL40 group + Marf/Miro/124355919 [FKBP8] by ubiquitination.
- 124358001 [PARK2]/124370560 [PARK2] inhibits Marf.
- Marf binds Opa1.
- 124369401 [HUWE1] activates the complex of RpL40 group + Marf/Miro/124355919 [FKBP8] by ubiquitination.
- Mul1 activates the complex of RpL40 group + Marf/Miro/124355919 [FKBP8] by ubiquitination.
- IKKepsilon activates 124373921 [SQSTM1] by phosphorylation.
- 124373921 [SQSTM1] binds Atg8a.
- 124367548 [USP30]/124368106 [USP30] inhibits Marf/Miro/124355919 [FKBP8].
- Marf/Miro/124355919 [FKBP8] binds 124373921 [SQSTM1].
- CkIIalpha/124360671 [CSNK2B]/124360672 [CSNK2B] inhibits 124362591 [FUNDC1] by phosphorylation.
- 124362591 [FUNDC1] binds Atg8a.
- Src64B inhibits 124362591 [FUNDC1] by phosphorylation.
- Pgam5 inhibits 124362591 [FUNDC1] by dephosphorylation.
- 124353070 [BNIP3]/124373205 [BNIP3] binds Atg8a.
- PEK activates eIF2alpha by phosphorylation.
- eIF2alpha activates crc.
- crc induces expression of 124358001 [PARK2]/124370560 [PARK2].
- Ras85D group (Ras85D, Ras64B, 124354699 [KRAS], 124365765 [MRAS]) indirectly activates 124352873 [HIF1A].
- 124352873 [HIF1A] induces expression of 124353070 [BNIP3]/124373205 [BNIP3].
- 124355919 [FKBP8] binds Atg8a.
- Mul1 binds Atg8a.
- 124361791 [SAM50] binds Atg8a.
- 124363102 [PHB2]/124363108 [PHB2] binds Atg8a.
- 124365883 [MTX]/124369287 [MTX] binds Atg8a.
- 124367565 [RABGEF1]/124367566 [RABGEF1] activates Rab5.
- The complex of Mon1 + Ccz1 activates Rab7.
- 124358001 [PARK2]/124370560 [PARK2] indirectly activates Mitf.
- 124365110 [FIS1]/124372597 [FIS1] activates Tbc1d15-17.
- Tbc1d15-17 activates Rab7.

## Genes
- Pink1 (124360019): serine/threonine-protein kinase Pink1, mitochondrial [K05688; EC 2.7.11.1]
- 124353393: mitochondrial import receptor subunit TOM40 homolog 1-like [K11518]
- Tom40 (124356896): mitochondrial import receptor subunit TOM40 homolog 1 [K11518]
- 124371747: mitochondrial import receptor subunit TOM20 homolog B-like [K17770]
- 124372309: mitochondrial import receptor subunit TOM20 homolog B-like [K17770]
- 124372481: mitochondrial import receptor subunit TOM20 homolog B-like [K17770]
- 124358001: E3 ubiquitin-protein ligase parkin-like [K04556; EC 2.3.2.31]
- 124370560: E3 ubiquitin-protein ligase parkin-like isoform X1 [K04556; EC 2.3.2.31]
- 124356229: E3 ubiquitin-protein ligase MARCHF5-like [K10660; EC 2.3.2.27]
- 124356239: E3 ubiquitin-protein ligase MARCHF5-like [K10660; EC 2.3.2.27]
- 124356254: E3 ubiquitin-protein ligase MARCHF5-like [K10660; EC 2.3.2.27]
- 124356263: E3 ubiquitin-protein ligase MARCHF5-like [K10660; EC 2.3.2.27]
- 124358914: E3 ubiquitin-protein ligase MARCHF5-like [K10660; EC 2.3.2.27]
- 124363913: E3 ubiquitin-protein ligase MARCHF5-like [K10660; EC 2.3.2.27]
- 124369594: E3 ubiquitin-protein ligase MARCHF5-like [K10660; EC 2.3.2.27]
- 124374085: E3 ubiquitin-protein ligase MARCHF5-like [K10660; EC 2.3.2.27]
- 124374086: E3 ubiquitin-protein ligase MARCHF5-like [K10660; EC 2.3.2.27]
- Smurf (124354451): E3 ubiquitin-protein ligase SMURF2 isoform X1 [K04678; EC 2.3.2.26]
- 124355500: E3 ubiquitin-protein ligase AMFR-like [K10636; EC 2.3.2.36]
- 124374551: E3 ubiquitin-protein ligase AMFR-like [K10636; EC 2.3.2.36]
- Mul1 (124367239): mitochondrial E3 ubiquitin protein ligase 1 [K15688; EC 2.3.2.27]
- 124369401: E3 ubiquitin-protein ligase HUWE1-like [K10592; EC 2.3.2.26]
- 124359089: E3 ubiquitin-protein ligase sina-like [K04506; EC 2.3.2.27]
- 124369887: E3 ubiquitin-protein ligase SIAH1B-like isoform X1 [K04506; EC 2.3.2.27]
- ari-1 (124366961): E3 ubiquitin-protein ligase ariadne-1 isoform X1 [K11968; EC 2.3.2.31]
- Marf (124361748): transmembrane GTPase Marf [K06030; EC 3.6.5.-]
- Miro (124367937): mitochondrial Rho GTPase isoform X1 [K07870; EC 3.6.5.-]
- RpL40 (124356899): ubiquitin-60S ribosomal protein L40 [K02927]
- RpS27A (124360472): ubiquitin-40S ribosomal protein S27a [K02977]
- 124365740: LOW QUALITY PROTEIN: polyubiquitin-C-like [K08770]
- 124366127: polyubiquitin-C isoform X1 [K08770]
- 124373921: sequestosome-1-like [K14381]
- IKKepsilon (124355142): inhibitor of nuclear factor kappa-B kinase subunit epsilon [K05410; EC 2.7.11.10]
- Atg8a (124362957): gamma-aminobutyric acid receptor-associated protein [K08341]
- Atg6 (124373175): beclin-1-like protein isoform X1 [K08334]
- 124367548: ubiquitin carboxyl-terminal hydrolase 30 homolog [K11851; EC 3.4.19.12]
- 124368106: LOW QUALITY PROTEIN: ubiquitin carboxyl-terminal hydrolase 30 homolog [K11851; EC 3.4.19.12]
- Pgam5 (124356861): serine/threonine-protein phosphatase PGAM5, mitochondrial [K15637; EC 3.1.3.16]
- CkIIalpha (124368111): casein kinase II subunit alpha [K03097; EC 2.7.11.1]
- 124360671: casein kinase II subunit beta-like [K03115]
- 124360672: casein kinase II subunit beta [K03115]
- Src64B (124353481): tyrosine-protein kinase Src64B [K05704; EC 2.7.10.2]
- 124362591: FUN14 domain-containing protein 1A-like [K17986]
- 124353070: BCL2/adenovirus E1B 19 kDa protein-interacting protein 3-like [K15464]
- 124373205: BCL2/adenovirus E1B 19 kDa protein-interacting protein 3-like [K15464]
- 124355919: LOW QUALITY PROTEIN: peptidyl-prolyl cis-trans isomerase FKBP8 [K09574; EC 5.2.1.8]
- 124361791: sorting and assembly machinery component 50 homolog B [K07277]
- 124363102: prohibitin-2-like isoform X1 [K17081]
- 124363108: prohibitin-2-like [K17081]
- 124365883: metaxin-1 isoform X1 [K17776]
- 124369287: metaxin-2-like [K17776]
- PEK (124352825): eukaryotic translation initiation factor 2-alpha kinase [K08860; EC 2.7.11.1]
- eIF2alpha (124364610): eukaryotic translation initiation factor 2 subunit 1 [K03237]
- crc (124354215): activating transcription factor of chaperone isoform X1 [K04374]
- bsk (124362406): stress-activated protein kinase JNK isoform X1 [K04440; EC 2.7.11.24]
- 124354699: GTPase HRas [K07827]
- Ras85D (124367001): GTPase HRas [K07827]
- 124365765: ras-related protein M-Ras-like [K07831]
- Ras64B (124359985): ras-like protein 2 [K07830]
- 124352873: hypoxia-inducible factor 1-alpha-like isoform X1 [K08268]
- foxo (124359341): forkhead box protein O isoform X1 [K09408]
- Mitf (124369526): transcription factor EC isoform X1 [K09105]
- 124367565: rab5 GDP/GTP exchange factor-like isoform X1 [K20131]
- 124367566: rab5 GDP/GTP exchange factor-like isoform X1 [K20131]
- Rab5 (124364120): ras-related protein Rab-5C [K07888]
- Mon1 (124355211): vacuolar fusion protein MON1 homolog A isoform X1 [K20195]
- Ccz1 (124367347): vacuolar fusion protein CCZ1 homolog isoform X1 [K27045]
- Rab7 (124359490): ras-related protein rab7 [K07897; EC 3.6.5.2]
- Tbc1d15-17 (124356566): LOW QUALITY PROTEIN: TBC1 domain family member 15 [K20168]
- 124365110: mitochondrial fission 1 protein-like [K17969]
- 124372597: mitochondrial fission 1 protein-like [K17969]
- Atg9 (124359975): autophagy-related protein 9A [K17907]
- Opa1 (124360057): dynamin-like 120 kDa protein, mitochondrial isoform X1 [K17079; EC 3.6.5.5]
- 124355050: transitional endoplasmic reticulum ATPase TER94-like isoform X1 [K13525]
- 124372428: LOW QUALITY PROTEIN: transitional endoplasmic reticulum ATPase TER94-like [K13525]

Name of this pathway: Mitophagy - animal - Homalodisca vitripennis (glassy-winged sharpshooter)
KEGG pathway hvi04137
Class: Cellular Processes > Transport and catabolism

Mitochondria act as the energy powerhouse of the cell, and are essential for eukaryotic cells to grow and function normally. However, deleterious byproducts of oxidative phosphorylation process called reactive oxidative species (ROS) lead to mitochondrial dysfunction. If the damage is too excessive to be repaired, such mitochondria are selectively recognized and targeted for degradation by a specific mode of autophagy, termed mitophagy. The loss of the mitochondrial membrane potential can induce mitophagy, involving the kinase PINK1 and the E3 ligase Parkin. PINK1 serves as the sensor for the mitochondrial depolarization and recruits Parkin, followed by ubiquitin-dependent recruitment of mitophagy receptors. There are also several PINK1/Parkin-independent mitophagy pathways, in which a group of LIR-containing receptors are required in response to different stimuli. Mitophagy contributes to the maintenance of a healthy mitochondrial network and the prevention of programmed cell death.
